Organism: Shewanella livingstonensis. Proteins placed by automatic annotation (unreviewed entries).

Member: D-alanine--D-alanine ligase (EC 6.3.2.4). Genes: ddl (EGC82_08380, A0A3G8LTT0)
  2 D-alanine + ATP = D-alanyl-D-alanine + ADP + phosphate + H(+) [RHEA:11224]
Member: UDP-N-acetylmuramate dehydrogenase (EC 1.3.1.98). Genes: murB (EGC82_01825, A0A3G8LPQ9)
  UDP-N-acetyl-alpha-D-muramate + NADP(+) = UDP-N-acetyl-3-O-(1-carboxyvinyl)-alpha-D-glucosamine + NADPH + H(+) [RHEA:12248]
Member: glutamate racemase (EC 5.1.1.3). Genes: murI (EGC82_01780, A0A3G8LP96)
  L-glutamate = D-glutamate [RHEA:12813]
Member: UDP-N-acetylmuramoyl-L-alanine--D-glutamate ligase (EC 6.3.2.9). Genes: murD (EGC82_02785, A0A3G8LRD6)
  UDP-N-acetyl-alpha-D-muramoyl-L-alanine + D-glutamate + ATP = UDP-N-acetyl-alpha-D-muramoyl-L-alanyl-D-glutamate + ADP + phosphate + H(+) [RHEA:16429]
Member: UDP-N-acetylglucosamine 1-carboxyvinyltransferase (EC 2.5.1.7). Genes: murA (EGC82_19140, A0A3G8LYB4)
  phosphoenolpyruvate + UDP-N-acetyl-alpha-D-glucosamine = UDP-N-acetyl-3-O-(1-carboxyvinyl)-alpha-D-glucosamine + phosphate [RHEA:18681]
Member: UDP-N-acetylmuramate--L-alanine ligase (EC 6.3.2.8). Genes: murC (EGC82_02800, A0A3G8LSQ9)
  UDP-N-acetyl-alpha-D-muramate + L-alanine + ATP = UDP-N-acetyl-alpha-D-muramoyl-L-alanine + ADP + phosphate + H(+) [RHEA:23372]
Member: peptidoglycan glycosyltransferase (EC 2.4.99.28). Genes: EGC82_03305 (A0A3G8LQ05), ftsW (EGC82_02790, A0A3G8LQ92), EGC82_04660 (A0A3G8LSD8), mrcB (EGC82_18665, A0A3G8LY94), rodA (EGC82_17875, A0A3G8M011), mtgA (EGC82_19655, A0A3G8M0W9)
  [GlcNAc-(1->4)-Mur2Ac(oyl-L-Ala-gamma-D-Glu-L-Lys-D-Ala-D-Ala)](n)-di-trans,octa-cis-undecaprenyl diphosphate + beta-D-GlcNAc-(1->4)-Mur2Ac(oyl-L-Ala-gamma-D-Glu-L-Lys-D-Ala-D-Ala)-di-trans,octa-cis-undecaprenyl diphosphate = [GlcNAc-(1->4)-Mur2Ac(oyl-L-Ala-gamma-D-Glu-L-Lys-D-Ala-D-Ala)](n+1)-di-trans,octa-cis-undecaprenyl diphosphate + di-trans,octa-cis-undecaprenyl diphosphate + H(+) [RHEA:23708]
Member: UDP-N-acetylmuramoyl-tripeptide--D-alanyl-D-alanine ligase (EC 6.3.2.10). Genes: murF (EGC82_02775, A0A3G8LPS2)
  D-alanyl-D-alanine + UDP-N-acetyl-alpha-D-muramoyl-L-alanyl-gamma-D-glutamyl-meso-2,6-diaminopimelate + ATP = UDP-N-acetyl-alpha-D-muramoyl-L-alanyl-gamma-D-glutamyl-meso-2,6-diaminopimeloyl-D-alanyl-D-alanine + ADP + phosphate + H(+) [RHEA:28374]
Member: phospho-N-acetylmuramoyl-pentapeptide-transferase (EC 2.7.8.13). Genes: mraY (EGC82_02780, A0A3G8LQT0)
  UDP-N-acetyl-alpha-D-muramoyl-L-alanyl-gamma-D-glutamyl-meso-2,6-diaminopimeloyl-D-alanyl-D-alanine + di-trans,octa-cis-undecaprenyl phosphate = di-trans,octa-cis-undecaprenyl diphospho-N-acetyl-alpha-D-muramoyl-L-alanyl-D-glutamyl-meso-2,6-diaminopimeloyl-D-alanyl-D-alanine + UMP [RHEA:28386]
Member: undecaprenyldiphospho-muramoylpentapeptide beta-N-acetylglucosaminyltransferase (EC 2.4.1.227). Genes: murG (EGC82_02795, A0A3G8LQU6)
  di-trans,octa-cis-undecaprenyl diphospho-N-acetyl-alpha-D-muramoyl-L-alanyl-D-glutamyl-meso-2,6-diaminopimeloyl-D-alanyl-D-alanine + UDP-N-acetyl-alpha-D-glucosamine = di-trans,octa-cis-undecaprenyl diphospho-[N-acetyl-alpha-D-glucosaminyl-(1->4)]-N-acetyl-alpha-D-muramoyl-L-alanyl-D-glutamyl-meso-2,6-diaminopimeloyl-D-alanyl-D-alanine + UDP + H(+) [RHEA:31227]
Other members. Genes: ftsI (EGC82_02765, A0A3G8LQE3), murE (EGC82_02770, A0A3G8LSE2), EGC82_09330 (A0A3G8LTK2), murJ (EGC82_16635, A0A3G8LWS1), mrdA (EGC82_17870, A0A3G8LXV1), EGC82_14105 (A0A3G8LYG6), EGC82_18595 (A0A3G8LYR1), EGC82_17890 (A0A3G8LZA3)

Pathway: peptidoglycan biosynthesis (cell wall biogenesis) in Shewanella livingstonensis.
